Organism: Pseudomonas syringae pv. syringae B728a. Proteins placed by automatic annotation (unreviewed entries).

Member: dTDP-4-dehydrorhamnose 3,5-epimerase (EC 5.1.3.13). Genes: Psyr_4936 (Q4ZLK9)
  dTDP-4-dehydro-6-deoxy-alpha-D-glucose = dTDP-4-dehydro-beta-L-rhamnose [RHEA:16969]
Member: dTDP-4-dehydrorhamnose reductase (EC 1.1.1.133). Genes: Psyr_4476 (Q4ZMW6), Psyr_0925 (Q4ZXY9)
  dTDP-beta-L-rhamnose + NADP(+) = dTDP-4-dehydro-beta-L-rhamnose + NADPH + H(+) [RHEA:21796]

Pathway: dTDP-L-rhamnose biosynthesis (carbohydrate biosynthesis) in Pseudomonas syringae pv. syringae B728a.
